Streptomycin biosynthesis in Lactobacillus sp.
Subsystem of Lactobacillus sp. Marseille-P3519 strain Marseille-P3519 (Tjmoutinho/Lactobacillus), a genome-scale metabolic model of Lactobacillus sp.. It holds 7 reactions and 9 genes.
The model file names no subsystems; reactions are grouped by the subsystem or pathway that their identifiers have in BiGG, VMH, KEGG or MetaCyc, so a group may be only a fragment of its pathway.

reaction | equation | compartment | EC | gene rule | PMID
dTTP:alpha-D-glucose-1-phosphate thymidylyltransferase | Glucose-1-phosphate + TTP <=> PPi + dTDPglucose | cytosol | 2.7.7.24 | 1926284_._3_._peg_._1592 | -
dTDPglucose 4,6-hydro-lyase | dTDPglucose => H2O + dTDP-4-oxo-6-deoxy-D-glucose | cytosol | 4.2.1.46 | 1926284_._3_._peg_._1594 or 1926284_._3_._peg_._1627 | -
dTDP-4-dehydro-6-deoxy-D-glucose 3,5-epimerase | dTDP-4-oxo-6-deoxy-D-glucose <=> dTDP-4-oxo-L-rhamnose | cytosol | 5.1.3.13 | 1926284_._3_._peg_._1593 | -
dTDP-6-deoxy-L-mannose:NADP+ 4-oxidoreductase | NADP + dTDP-rhamnose <=> NADPH + H+ + dTDP-4-oxo-L-rhamnose | cytosol | 1.1.1.133 | 1926284_._3_._peg_._1603 or 1926284_._3_._peg_._1603 | -
1D-myo-Inositol 3-phosphate phosphohydrolase | H2O + Inositol 3-phosphate => Phosphate + L-Inositol | cytosol | 3.1.3.25 | 1926284_._3_._peg_._1363 | -
ATP:streptomycin 6-phosphotransferase | ATP + Streptomycin <=> ADP + Streptomycin 6-phosphate | cytosol | 2.7.1.72 | 1926284_._3_._peg_._1455 or 1926284_._3_._peg_._1945 | -
ATP:D-glucose 6-phosphotransferase | ATP + D-Glucose <=> ADP + H+ + D-glucose-6-phosphate | cytosol | 2.7.1.1, 2.7.1.2 | 1926284_._3_._peg_._1525 | -

Genes: 1926284_._3_._peg_._1593, 1926284_._3_._peg_._1594, 1926284_._3_._peg_._1627, 1926284_._3_._peg_._1592, 1926284_._3_._peg_._1363, 1926284_._3_._peg_._1455, 1926284_._3_._peg_._1945, 1926284_._3_._peg_._1525, 1926284_._3_._peg_._1603